Organism: Populus trichocarpa
Source: PlantGSEA

Genes (2):
Potri.001G060200 Potri.002G185200

Set: KEGG_PEPTIDYL-PROLYL_CIS-TRANS_ISOMERASE_B_(CYCLOPHILIN_B)
peptidyl-prolyl cis-trans isomerase B (cyclophilin B)
